Organism: Erythranthe guttata

Inferred computationally, by protein orthology, from the curated rice pathway; names of forms and residue numbers follow that pathway's proteins.

Steps (the source gives no order):

(1) Transcription of DWARF 14 (D14)
Outputs: Homologues of DWARF14 (D14)
Compartment: nucleoplasm
Where:
  Homologues of DWARF14 (D14) = any of Migut.O00825.1, Migut.N02779.1

(2) Expression of OsTB1
Outputs: Homologues of OsTB1
Compartment: nucleoplasm
Positive regulators: Homologues of IPA1 (SPL14)
Where:
  Homologues of OsTB1 = any of Migut.E00294.1, Migut.K00858.1, Migut.H00528.1, Migut.D01706.1
  Homologues of IPA1 (SPL14) = any of Migut.J01823.1, Migut.K00051.1
Follows, from another pathway: Strigolactone signaling

Genes (8): Migut.D01706.1, Migut.E00294.1, Migut.H00528.1, Migut.J01823.1, Migut.K00051.1, Migut.K00858.1, Migut.N02779.1, Migut.O00825.1

These steps make up the pathway: Strigolactone-mediated axillary bud dormancy and suppression of tillering
Plant Reactome R-MGU-9924511; GO: gravitropism (GO:0009630)

Parent pathway: Shoot gravitropism: development, growth, and architecture of shoot in response to gravity